A KEGG organism pathway
Organism: Macrococcus equipercicus (Prokaryotes > Bacteria > Bacilli > Macrococcus)
Derived from the reference map by orthology, which does not show that the pathway is active here.
Only part of this genome's gene assignments is listed here.

[Reactions]
- L-Tryptophan => L-Formylkynurenine. L-Tryptophan + Oxygen <=> L-Formylkynurenine (R00678, EC 1.13.11.11). Catalysed by tryptophan 2,3-dioxygenase: kynA (KFV11_00645).
- L-Formylkynurenine => L-Kynurenine. L-Formylkynurenine + H2O <=> Formate + L-Kynurenine (R01959, EC 3.5.1.9). Catalysed by arylformamidase: kynB (KFV11_00650).
- 3-Hydroxy-L-kynurenine => 3-Hydroxyanthranilate. 3-Hydroxy-L-kynurenine + H2O <=> 3-Hydroxyanthranilate + L-Alanine (R02668, EC 3.7.1.3). Catalysed by kynureninase: kynU (KFV11_00655).
- 3-Hydroxyanthranilate => Cinnavalininate. 2 3-Hydroxyanthranilate + 4 Oxygen <=> Cinnavalininate + 2 Superoxide + 2 Hydrogen peroxide + 2 H+ (R02670, EC 1.11.1.6). Catalysed by catalase: KFV11_00780, KFV11_05485.
- (Indol-3-yl)acetamide => Indole-3-acetate. (Indol-3-yl)acetamide + H2O <=> Indole-3-acetate + Ammonia (R03096, EC 3.5.1.4). Catalysed by amidase: KFV11_01675.
- L-Formylkynurenine => Formylanthranilate. L-Formylkynurenine + H2O <=> Formylanthranilate + L-Alanine (R03936, EC 3.7.1.3). Catalysed by kynureninase: kynU.
- Formylanthranilate => Anthranilate. Formylanthranilate + H2O <=> Formate + Anthranilate (R00988, EC 3.5.1.9). Catalysed by arylformamidase: kynB.
- L-Kynurenine => Anthranilate. L-Kynurenine + H2O <=> Anthranilate + L-Alanine (R00987, EC 3.7.1.3). Catalysed by kynureninase: kynU.
- 2-Oxoadipate => Glutaryl-CoA. 2-Oxoadipate + CoA + NAD+ <=> Glutaryl-CoA + CO2 + NADH + H+ (R01933, EC 1.2.1.-). Catalysed by dihydrolipoyl dehydrogenase: lpdA (KFV11_04005), lpdA (KFV11_06410); 2-oxoglutarate dehydrogenase E2 component (dihydrolipoamide succinyltransferase): odhB (KFV11_05890).
- Acetoacetyl-CoA => Acetyl-CoA. 2 Acetyl-CoA <=> CoA + Acetoacetyl-CoA (R00238, EC 2.3.1.9). Catalysed by acetyl-CoA C-acetyltransferase: KFV11_00845, KFV11_10135.
- 5-Hydroxy-N-formylkynurenine => 5-Hydroxykynurenine. 5-Hydroxy-N-formylkynurenine + H2O <=> 5-Hydroxykynurenine + Formate (R04911, EC 3.5.1.9). Catalysed by arylformamidase: kynB.

Name of this pathway: Tryptophan metabolism - Macrococcus equipercicus
KEGG pathway mequ00380
Class: Metabolism > Amino acid metabolism
